Organism: Corynebacterium comes. Proteins placed by automatic annotation (unreviewed entries).

Member: molybdopterin molybdotransferase (EC 2.10.1.1). Genes: moeA3 (CETAM_05410, A0A6B8VGD7), moeA1 (CETAM_01170, A0A6B8VXU4), moeA2 (CETAM_03860, A0A6B8VZC6)
  adenylyl-molybdopterin + molybdate = Mo-molybdopterin + AMP + H(+) [RHEA:35047]
Member: GTP 3',8-cyclase (EC 4.1.99.22). Genes: moaA (CETAM_05415, A0A6B8VJU0)
  GTP + AH2 + S-adenosyl-L-methionine = (8S)-3',8-cyclo-7,8-dihydroguanosine 5'-triphosphate + 5'-deoxyadenosine + L-methionine + A + H(+) [RHEA:49576]
Member: cyclic pyranopterin monophosphate synthase (EC 4.6.1.17). Genes: moaC2 (CETAM_05405, A0A6B8VW56)
  (8S)-3',8-cyclo-7,8-dihydroguanosine 5'-triphosphate = cyclic pyranopterin phosphate + diphosphate [RHEA:49580]

Pathway: molybdopterin biosynthesis (cofactor biosynthesis) in Corynebacterium comes.
